Type IVB secretion/DNA transfer system in Microvirga ossetica V53m

Genome GCF_002741015.1 (Alphaproteobacteria); 1 of 7 orthologous groups present.

- DotG, Type IVB secretion/DNA transfer system protein DotG/IcmE, contains pentapeptide repeats (COG1357): BB934_RS23160 (WP_157934285.1, 228 aa)
Not found in this genome: DotC (COG6034), DotD (COG6035), DotE (COG6036), DotF (COG6037), DotH (COG6038), DotN (COG6039)
